Citric Acid Cycle in Streptomonospora alba YIM 90003
Subsystem of EMBL GEMs Streptomonospora alba YIM 90003, a genome-scale metabolic model of Streptomonospora alba YIM 90003. It holds 9 reactions and 12 genes.
The model file names no subsystems; reactions are grouped by the subsystem or pathway that their identifiers have in BiGG, VMH, KEGG or MetaCyc, so a group may be only a fragment of its pathway.

- CoA + S Succinyldihydrolipoamide -> Succinyl-CoA + Dihydrolipoamide in the cytosol. Oxoglutarate dehydrogenase (dihydrolipoamide S-succinyltransferase) (EC 2.3.1.61), encoded by WP_084723442.1.
- Fumarate + H2O <-> L-Malate in the cytosol. Fumarase (EC 4.2.1.2), encoded by WP_040276143.1.
- L-Malate + NAD+ <-> H+ + NADH + Oxaloacetate in the cytosol. Malate dehydrogenase (EC 1.1.1.37), encoded by WP_040273400.1 or WP_052809562.1.
- Acetyl-CoA + H2O + Oxaloacetate -> Citrate + CoA + H+ in the cytosol. Citrate synthase (EC 2.3.3.3), encoded by WP_040269942.1 or WP_040271345.1 or WP_052809510.1.
- Citrate <-> Isocitrate in the cytosol. Aconitase (EC 4.2.1.3), encoded by WP_040270233.1.
- Cis-Aconitate + H2O <-> Isocitrate in the cytosol. Aconitase (half-reaction B, Isocitrate hydro-lyase) (EC 4.2.1.3), encoded by WP_040271571.1.
- Isocitrate + NADP+ <-> 2-Oxoglutarate + CO2 + NADPH in the cytosol. Isocitrate dehydrogenase (NADP) (EC 1.1.1.42), encoded by WP_040276201.1.
- 2-Oxoglutarate + H+ -> CO2 + Succinic semialdehyde in the cytosol. 2 oxoglutarate decarboxylase (EC 4.1.1.71), encoded by WP_040271059.1 or WP_040276500.1.
- Citrate <-> Cis-Aconitate + H2O in the cytosol. Aconitase (half-reaction A, Citrate hydro-lyase) (EC 4.2.1.3), encoded by WP_040271571.1.

Genes: WP_040270233.1, WP_040271571.1, WP_084723442.1, WP_040269942.1, WP_040271345.1, WP_052809510.1, WP_040276143.1, WP_040276201.1, WP_040273400.1, WP_052809562.1, WP_040271059.1, WP_040276500.1